Pathway: Toll-like receptor signaling pathway - Actinidia eriantha (wild kiwifruit)
KEGG pathway aew04620
Organism: Actinidia eriantha (wild kiwifruit) (Eukaryotes > Plants > Eudicots > Actinidiaceae)
The steps and any description are KEGG's general ones. This genome's genes are matched to them by orthology.
Class: Organismal Systems > Immune system

Specific families of pattern recognition receptors are responsible for detecting microbial pathogens and generating innate immune responses. Toll-like receptors (TLRs) are membrane-bound receptors identified as homologs of Toll in Drosophila. Mammalian TLRs are expressed on innate immune cells, such as macrophages and dendritic cells, and respond to the membrane components of Gram-positive or Gram-negative bacteria. Pathogen recognition by TLRs provokes rapid activation of innate immunity by inducing production of proinflammatory cytokines and upregulation of costimulatory molecules. TLR signaling pathways are separated into two groups: a MyD88-dependent pathway that leads to the production of proinflammatory cytokines with quick activation of NF-{kappa}B and MAPK, and a MyD88-independent pathway associated with the induction of IFN-beta and IFN-inducible genes, and maturation of dendritic cells with slow activation of NF-{kappa}B and MAPK.

Interactions and regulation (reference wiring, genes placed by orthology):
- Key: -> activation, -| inhibition, => induced expression, =| repressed expression, --- binding, -+- dissociation, ..> indirect effect, -/- lost interaction, ... state change.
- 130756263 [MAP2K1]/130790339 [MAP2K1] phosphorylates 130766785 [ERK]/130770169 [ERK]

Genes:
- 130756263: LOW QUALITY PROTEIN: mitogen-activated protein kinase kinase 6-like [K04368; EC 2.7.12.2]
- 130790339: mitogen-activated protein kinase kinase 6-like [K04368; EC 2.7.12.2]
- 130766785: mitogen-activated protein kinase homolog NTF6-like [K04371; EC 2.7.11.24]
- 130770169: mitogen-activated protein kinase homolog NTF6 [K04371; EC 2.7.11.24]
- 130750150: rac-like GTP-binding protein 3 [K04392]
- 130753667: rac-like GTP-binding protein RAC1 [K04392]
- 130757268: rac-like GTP-binding protein ARAC7 [K04392]
- 130757817: LOW QUALITY PROTEIN: rac-like GTP-binding protein RAC1 [K04392]
- 130757954: uncharacterized protein LOC130757954 [K04392]
- 130758601: rac-like GTP-binding protein RHO1 [K04392]
- 130760951: LOW QUALITY PROTEIN: rac-like GTP-binding protein RAC2 [K04392]
- 130767849: rac-like GTP-binding protein 3 [K04392]
- 130773887: rac-like GTP-binding protein RAC13 [K04392]
- 130776047: rac-like GTP-binding protein 5 [K04392]
- 130778097: rac-like GTP-binding protein RHO1 [K04392]
- 130780148: rac-like GTP-binding protein 5 [K04392]
- 130782352: rac-like GTP-binding protein RAC2 [K04392]
- 130784190: rac-like GTP-binding protein RHO1 [K04392]
- 130785376: rac-like GTP-binding protein 5 [K04392]
- 130785468: LOW QUALITY PROTEIN: rac-like GTP-binding protein ARAC7 [K04392]
- 130790438: rac-like GTP-binding protein RAC2 [K04392]
- 130794680: rac-like GTP-binding protein RAC2 [K04392]
- 130795811: rac-like GTP-binding protein RAC13 [K04392]
- 130790260: putative BPI/LBP family protein At1g04970 [K05399]
